Organism: Actinidia chinensis
Source: MapMan bin assignment (PLAZA 5.0)

Genes assigned to this bin (2):
- Actinidia10196
- Actinidia22692

MapMan bin: Phytohormone action > strigolactone > perception and signal transduction > receptor protein (D14)
Identifier: 11.9.2.1
Parent bin: Phytohormone action > strigolactone > perception and signal transduction
